Pathway: Cobalamin transport and metabolism - Paenisporosarcina antarctica
KEGG pathway panc04980
Organism: Paenisporosarcina antarctica (Prokaryotes > Bacteria > Bacilli > Paenisporosarcina)
Derived from the reference map by orthology, which does not show that the pathway is active here.
Class: Organismal Systems > Digestive system

Interactions and regulation (reference wiring, genes placed by orthology):
- Key: -> activation, -| inhibition, => induced expression, =| repressed expression, --- binding, -+- dissociation, ..> indirect effect, -/- lost interaction, ... state change.
- E2636_04100 [MMAB]/E2636_13645 [MMAB] -> Cob(II)alamin (binding/association)
- Cobamide coenzyme -> scpA/E2636_07370 [MUT]
- Cobamide coenzyme --- meaB
- meaB --- scpA/E2636_07370 [MUT]

Genes:
- E2636_04100: cob(I)yrinic acid a,c-diamide adenosyltransferase [K00798; EC 2.5.1.17]
- E2636_13645: cob(I)yrinic acid a,c-diamide adenosyltransferase [K00798; EC 2.5.1.17]
- meaB (E2636_07380): methylmalonyl Co-A mutase-associated GTPase MeaB [K07588; EC 3.6.5.-]
- E2636_07370: hypothetical protein [K01847; EC 5.4.99.2]
- scpA (E2636_07375): methylmalonyl-CoA mutase [K01847; EC 5.4.99.2]
